COL3A1: predicted functional interactions
Reactome functional interaction network. Organism: Homo sapiens.

- COL3A1 has a predicted functional interaction (classifier score) with COL11A1 (0.92), COL12A1 (0.90), COL1A1 (0.95), COL1A2 (0.98), COL5A1 (0.91), COL5A2 (0.94), POSTN (0.92), TFAP2C (0.91).